Organism: Phialophora macrospora. Proteins placed by automatic annotation (unreviewed entries).

Member: tetrahydrofolate synthase (EC 6.3.2.17). Genes: PV04_00427 (A0A0D2ED46), PV04_00057 (A0A0D2FZB6)
  (6S)-5,6,7,8-tetrahydrofolyl-(gamma-L-Glu)(n) + L-glutamate + ATP = (6S)-5,6,7,8-tetrahydrofolyl-(gamma-L-Glu)(n+1) + ADP + phosphate + H(+) [RHEA:10580]
Other members. Genes: PV04_06362 (A0A0D2G500)

Pathway: tetrahydrofolylpolyglutamate biosynthesis (cofactor biosynthesis) in Phialophora macrospora.
